L-homocysteine biosynthesis in Gossypium barbadense

Class: Amino-acid biosynthesis. Proteins placed by automatic annotation (unreviewed entries).

Sub-pathway: L-homocysteine from S-adenosyl-L-homocysteine
Step 1 of 1: adenosylhomocysteinase (EC 3.13.2.1). Genes: ES319_A09G217200v1 (A0A2P5VUC5), ES319_A10G137800v1 (A0A2P5YRK1), ES319_D02G026500v1 (A0A5J5S8C0), ES319_A03G075600v1 (A0A5J5WAG2), ES319_A02G023400v1 (A0A5J5WJU4)
  S-adenosyl-L-homocysteine + H2O = L-homocysteine + adenosine [RHEA:21708]
